Lelliottia_amnigena_S37_bc37_testmultiplegenomes (TheMEMOLab/SalmonMicrobialGenomeAtlas_SMGA): Transport (part 3 of 3)
Organism: Lelliottia amnigena
205 reactions and 562 genes.
The model file names no subsystems; reactions are grouped by the subsystem or pathway that their identifiers have in BiGG, VMH, KEGG or MetaCyc, so a group may be only a fragment of its pathway.

- Deoxyguanosine [extracellular space] + H+ [extracellular space] <-> H+ [cytosol] + Deoxyguanosine [cytosol]. deoxyguanosine transport in via proton symport periplasm, encoded by Lelliottia_amnigena_S37_bc37__testmultiplegenomes.RAST.CDS.5893.
- Deoxyinosine [extracellular space] + H+ [extracellular space] <-> H+ [cytosol] + Deoxyinosine [cytosol]. TRANS RXN 108Ecp, encoded by Lelliottia_amnigena_S37_bc37__testmultiplegenomes.RAST.CDS.5893.
- Deoxyuridine [extracellular space] + H+ [extracellular space] <-> H+ [cytosol] + Deoxyuridine [cytosol]. TRANS RXN 108Fcp, encoded by Lelliottia_amnigena_S37_bc37__testmultiplegenomes.RAST.CDS.5893.
- Fe2+ [cytosol] <-> Fe2+ [extracellular space]. iron II transport via diffusion extracellular to periplasm, encoded by (Lelliottia_amnigena_S37_bc37__testmultiplegenomes.RAST.CDS.6707 or Lelliottia_amnigena_S37_bc37__testmultiplegenomes.RAST.CDS.6706) or (Lelliottia_amnigena_S37_bc37__testmultiplegenomes.RAST.CDS.2263 or Lelliottia_amnigena_S37_bc37__testmultiplegenomes.RAST.CDS.2262).
- H+ [extracellular space] + Enterochelin [cytosol] <-> H+ [cytosol] + Enterochelin [extracellular space]. enterochelin transport secretion, encoded by Lelliottia_amnigena_S37_bc37__testmultiplegenomes.RAST.CDS.51.
- D-Galactonate [extracellular space] + H+ [extracellular space] <-> H+ [cytosol] + D-Galactonate [cytosol]. TRANS RXN 16cp, encoded by Lelliottia_amnigena_S37_bc37__testmultiplegenomes.RAST.CDS.1651 or Lelliottia_amnigena_S37_bc37__testmultiplegenomes.RAST.CDS.1652 or Lelliottia_amnigena_S37_bc37__testmultiplegenomes.RAST.CDS.1650 or Lelliottia_amnigena_S37_bc37__testmultiplegenomes.RAST.CDS.3419.
- H2O [cytosol] + Ubiquinone-8 [extracellular space] + D-Glucose [cytosol] -> H+ [cytosol] + Ubiquinol-8 [extracellular space] + D-Gluconate [cytosol]. Glucose dehydrogenase ubiquinone 8 as acceptor periplasm, encoded by (Lelliottia_amnigena_S37_bc37__testmultiplegenomes.RAST.CDS.6442 or Lelliottia_amnigena_S37_bc37__testmultiplegenomes.RAST.CDS.6441) or (Lelliottia_amnigena_S37_bc37__testmultiplegenomes.RAST.CDS.646 or Lelliottia_amnigena_S37_bc37__testmultiplegenomes.RAST.CDS.645 or Lelliottia_amnigena_S37_bc37__testmultiplegenomes.RAST.CDS.647).
- ATP [cytosol] + H2O [cytosol] + Reduced glutathione [extracellular space] -> H+ [cytosol] + ADP [cytosol] + Phosphate [cytosol] + Reduced glutathione [cytosol]. RXN0 11cp (EC 7.4.2.i), encoded by (Lelliottia_amnigena_S37_bc37__testmultiplegenomes.RAST.CDS.6434 or Lelliottia_amnigena_S37_bc37__testmultiplegenomes.RAST.CDS.6433) or (Lelliottia_amnigena_S37_bc37__testmultiplegenomes.RAST.CDS.6436 or Lelliottia_amnigena_S37_bc37__testmultiplegenomes.RAST.CDS.6435 or Lelliottia_amnigena_S37_bc37__testmultiplegenomes.RAST.CDS.6437) or (Lelliottia_amnigena_S37_bc37__testmultiplegenomes.RAST.CDS.6428 or Lelliottia_amnigena_S37_bc37__testmultiplegenomes.RAST.CDS.6425 or Lelliottia_amnigena_S37_bc37__testmultiplegenomes.RAST.CDS.6424 or Lelliottia_amnigena_S37_bc37__testmultiplegenomes.RAST.CDS.6426) or (Lelliottia_amnigena_S37_bc37__testmultiplegenomes.RAST.CDS.6432 or Lelliottia_amnigena_S37_bc37__testmultiplegenomes.RAST.CDS.6430 or Lelliottia_amnigena_S37_bc37__testmultiplegenomes.RAST.CDS.6431 or Lelliottia_amnigena_S37_bc37__testmultiplegenomes.RAST.CDS.6429).
- Hydrogen [cytosol] <-> Hydrogen [extracellular space]. hydrogen transport via diffusion extracellular to periplasm, encoded by unknown gene.
- ATP [cytosol] + H2O [cytosol] + Mercury charged 2 [cytosol] -> H+ [cytosol] + ADP [cytosol] + Phosphate [cytosol] + Mercury charged 2 [extracellular space]. Mercury Hg plus 2 ABC transporter periplasm, encoded by Lelliottia_amnigena_S37_bc37__testmultiplegenomes.RAST.CDS.2171 or Lelliottia_amnigena_S37_bc37__testmultiplegenomes.RAST.CDS.2173 or Lelliottia_amnigena_S37_bc37__testmultiplegenomes.RAST.CDS.2172 or Lelliottia_amnigena_S37_bc37__testmultiplegenomes.RAST.CDS.2174 or Lelliottia_amnigena_S37_bc37__testmultiplegenomes.RAST.CDS.252.
- 2 H+ [cytosol] + Hydrogen [cytosol] + Ubiquinone-8 [cytosol] -> 2 H+ [extracellular space] + Ubiquinol-8 [cytosol]. hydrogenase ubiquinone 8 2 protons periplasm (EC 1.18.99.1), encoded by (Lelliottia_amnigena_S37_bc37__testmultiplegenomes.RAST.CDS.6271 or Lelliottia_amnigena_S37_bc37__testmultiplegenomes.RAST.CDS.3913 or Lelliottia_amnigena_S37_bc37__testmultiplegenomes.RAST.CDS.6273 or Lelliottia_amnigena_S37_bc37__testmultiplegenomes.RAST.CDS.3914 or Lelliottia_amnigena_S37_bc37__testmultiplegenomes.RAST.CDS.6270 or Lelliottia_amnigena_S37_bc37__testmultiplegenomes.RAST.CDS.6272) and (Lelliottia_amnigena_S37_bc37__testmultiplegenomes.RAST.CDS.5646 or Lelliottia_amnigena_S37_bc37__testmultiplegenomes.RAST.CDS.5647) and Lelliottia_amnigena_S37_bc37__testmultiplegenomes.RAST.CDS.5642 and Lelliottia_amnigena_S37_bc37__testmultiplegenomes.RAST.CDS.5648 and Lelliottia_amnigena_S37_bc37__testmultiplegenomes.RAST.CDS.5644 and Lelliottia_amnigena_S37_bc37__testmultiplegenomes.RAST.CDS.5643 and Lelliottia_amnigena_S37_bc37__testmultiplegenomes.RAST.CDS.5645.
- H+ [extracellular space] + Lactose [extracellular space] <-> H+ [cytosol] + Lactose [cytosol]. TRANS RXN 24cp, encoded by Lelliottia_amnigena_S37_bc37__testmultiplegenomes.RAST.CDS.1796.
- ATP [cytosol] + H2O [cytosol] + Maltohexaose [extracellular space] -> H+ [cytosol] + ADP [cytosol] + Phosphate [cytosol] + Maltohexaose [cytosol]. maltohexaose transport via ABC system periplasm, encoded by Lelliottia_amnigena_S37_bc37__testmultiplegenomes.RAST.CDS.1326 or Lelliottia_amnigena_S37_bc37__testmultiplegenomes.RAST.CDS.1327.
- NMN [extracellular space] <-> NMN [cytosol]. NMN permease periplasm, encoded by Lelliottia_amnigena_S37_bc37__testmultiplegenomes.RAST.CDS.6296.
- H+ [extracellular space] + Phenylpropanoate [extracellular space] <-> H+ [cytosol] + Phenylpropanoate [cytosol]. 3 phenylpropionate transport via proton symport reversible periplasm, encoded by Lelliottia_amnigena_S37_bc37__testmultiplegenomes.RAST.CDS.5336.
- H+ [extracellular space] + Shikimate [extracellular space] <-> H+ [cytosol] + Shikimate [cytosol]. TRANS RXN 27cp, encoded by Lelliottia_amnigena_S37_bc37__testmultiplegenomes.RAST.CDS.4724.
- 2 H+ [extracellular space] + NADH [cytosol] + NADP+ [cytosol] -> 2 H+ [cytosol] + NAD+ [cytosol] + NADPH [cytosol]. NADP transhydrogenase periplasm (EC 1.6.1.1), encoded by (Lelliottia_amnigena_S37_bc37__testmultiplegenomes.RAST.CDS.3214 or Lelliottia_amnigena_S37_bc37__testmultiplegenomes.RAST.CDS.3215) or (Lelliottia_amnigena_S37_bc37__testmultiplegenomes.RAST.CDS.3217 or Lelliottia_amnigena_S37_bc37__testmultiplegenomes.RAST.CDS.3216) or (Lelliottia_amnigena_S37_bc37__testmultiplegenomes.RAST.CDS.3215 or Lelliottia_amnigena_S37_bc37__testmultiplegenomes.RAST.CDS.3214) or Lelliottia_amnigena_S37_bc37__testmultiplegenomes.RAST.CDS.1882.
- L-Cysteine [extracellular space] + H+ [extracellular space] <-> H+ [cytosol] + L-Cysteine [cytosol]. TRANS RXNBWI 115637cemaizeexpCYS, encoded by unknown gene.
- Biotin [extracellular space] + H+ [extracellular space] <-> H+ [cytosol] + Biotin [cytosol]. Biotin uptake, encoded by unknown gene.
- S-Adenosyl-L-methionine [extracellular space] + H+ [extracellular space] <-> H+ [cytosol] + S-Adenosyl-L-methionine [cytosol]. S adenosylmethionine permease SAM3, encoded by unknown gene.
- 4.5 H+ [cytosol] + NADH [cytosol] + Ubiquinone-8 [cytosol] -> 3.5 H+ [extracellular space] + NAD+ [cytosol] + Ubiquinol-8 [cytosol]. NADH dehydrogenase ubiquinone 8 35 protons (EC 1.6.5.3), encoded by Lelliottia_amnigena_S37_bc37__testmultiplegenomes.RAST.CDS.5045 and Lelliottia_amnigena_S37_bc37__testmultiplegenomes.RAST.CDS.5037 and Lelliottia_amnigena_S37_bc37__testmultiplegenomes.RAST.CDS.5044 and (Lelliottia_amnigena_S37_bc37__testmultiplegenomes.RAST.CDS.5053 or Lelliottia_amnigena_S37_bc37__testmultiplegenomes.RAST.CDS.5052 or Lelliottia_amnigena_S37_bc37__testmultiplegenomes.RAST.CDS.5051) and (Lelliottia_amnigena_S37_bc37__testmultiplegenomes.RAST.CDS.5048 or Lelliottia_amnigena_S37_bc37__testmultiplegenomes.RAST.CDS.5049 or Lelliottia_amnigena_S37_bc37__testmultiplegenomes.RAST.CDS.5050) and Lelliottia_amnigena_S37_bc37__testmultiplegenomes.RAST.CDS.5043 and Lelliottia_amnigena_S37_bc37__testmultiplegenomes.RAST.CDS.5039 and Lelliottia_amnigena_S37_bc37__testmultiplegenomes.RAST.CDS.5046 and (Lelliottia_amnigena_S37_bc37__testmultiplegenomes.RAST.CDS.5049 or Lelliottia_amnigena_S37_bc37__testmultiplegenomes.RAST.CDS.5048 or Lelliottia_amnigena_S37_bc37__testmultiplegenomes.RAST.CDS.5050) and (Lelliottia_amnigena_S37_bc37__testmultiplegenomes.RAST.CDS.5042 or Lelliottia_amnigena_S37_bc37__testmultiplegenomes.RAST.CDS.5041) and Lelliottia_amnigena_S37_bc37__testmultiplegenomes.RAST.CDS.5040 and Lelliottia_amnigena_S37_bc37__testmultiplegenomes.RAST.CDS.5036 and Lelliottia_amnigena_S37_bc37__testmultiplegenomes.RAST.CDS.5038 and (Lelliottia_amnigena_S37_bc37__testmultiplegenomes.RAST.CDS.5054 or Lelliottia_amnigena_S37_bc37__testmultiplegenomes.RAST.CDS.5055).
- L-Aspartate [extracellular space] + 3 H+ [extracellular space] -> 3 H+ [cytosol] + L-Aspartate [cytosol]. L asparate transport via proton symport 3 H, encoded by Lelliottia_amnigena_S37_bc37__testmultiplegenomes.RAST.CDS.4462 or Lelliottia_amnigena_S37_bc37__testmultiplegenomes.RAST.CDS.1193.
- H+ [extracellular space] + Octadecanoate (n-C18:0) [extracellular space] <-> H+ [cytosol] + Octadecanoate (n-C18:0) [cytosol]. Octadecanoate transport via proton symport, encoded by Lelliottia_amnigena_S37_bc37__testmultiplegenomes.RAST.CDS.3622 or Lelliottia_amnigena_S37_bc37__testmultiplegenomes.RAST.CDS.5126 or Lelliottia_amnigena_S37_bc37__testmultiplegenomes.RAST.CDS.3621 or Lelliottia_amnigena_S37_bc37__testmultiplegenomes.RAST.CDS.3623.
- H+ [extracellular space] + Hexadecanoate (n-C16:0) [extracellular space] <-> H+ [cytosol] + Hexadecanoate (n-C16:0) [cytosol]. Hexadecanoate transport via proton symport, encoded by Lelliottia_amnigena_S37_bc37__testmultiplegenomes.RAST.CDS.3623 or Lelliottia_amnigena_S37_bc37__testmultiplegenomes.RAST.CDS.3622 or Lelliottia_amnigena_S37_bc37__testmultiplegenomes.RAST.CDS.3621 or Lelliottia_amnigena_S37_bc37__testmultiplegenomes.RAST.CDS.5126.
- H+ [extracellular space] + Tetradecanoate (n-C14:0) [extracellular space] <-> H+ [cytosol] + Tetradecanoate (n-C14:0) [cytosol]. Tetradecanoate transport via proton symport, encoded by Lelliottia_amnigena_S37_bc37__testmultiplegenomes.RAST.CDS.3622 or Lelliottia_amnigena_S37_bc37__testmultiplegenomes.RAST.CDS.3621 or Lelliottia_amnigena_S37_bc37__testmultiplegenomes.RAST.CDS.5126 or Lelliottia_amnigena_S37_bc37__testmultiplegenomes.RAST.CDS.3623.
- 2 Phosphate [cytosol] + L-Fucose 1-phosphate [extracellular space] <-> 2 Phosphate [extracellular space] + L-Fucose 1-phosphate [cytosol]. Fucose 1 phosphate transport via phosphate antiport, encoded by Lelliottia_amnigena_S37_bc37__testmultiplegenomes.RAST.CDS.1617.
- ATP [cytosol] + H2O [cytosol] + Pb [cytosol] -> H+ [cytosol] + ADP [cytosol] + Phosphate [cytosol] + Pb [extracellular space]. Lead Pb plus 2 ABC transporter, encoded by Lelliottia_amnigena_S37_bc37__testmultiplegenomes.RAST.CDS.252 or Lelliottia_amnigena_S37_bc37__testmultiplegenomes.RAST.CDS.2174 or Lelliottia_amnigena_S37_bc37__testmultiplegenomes.RAST.CDS.2173 or Lelliottia_amnigena_S37_bc37__testmultiplegenomes.RAST.CDS.2172 or Lelliottia_amnigena_S37_bc37__testmultiplegenomes.RAST.CDS.2171.
- ATP [cytosol] + H2O [cytosol] + L Cystine [extracellular space] <-> H+ [cytosol] + ADP [cytosol] + Phosphate [cytosol] + L Cystine [cytosol]. L cystine transport via ABC system (EC 3.A.1.3.-), encoded by (Lelliottia_amnigena_S37_bc37__testmultiplegenomes.RAST.CDS.4506 or Lelliottia_amnigena_S37_bc37__testmultiplegenomes.RAST.CDS.4507) or Lelliottia_amnigena_S37_bc37__testmultiplegenomes.RAST.CDS.4509 or (Lelliottia_amnigena_S37_bc37__testmultiplegenomes.RAST.CDS.4505 or Lelliottia_amnigena_S37_bc37__testmultiplegenomes.RAST.CDS.4504).
- Methane [extracellular space] <-> Methane [cytosol]. Methane Transport, encoded by unknown gene.
- Methanol [extracellular space] <-> Methanol [cytosol]. Methanol diffusion, encoded by unknown gene.
- H+ [cytosol] + Diphosphate [cytosol] -> H+ [extracellular space] + Diphosphate [extracellular space]. phosphate ABC transporter permease protein, encoded by Lelliottia_amnigena_S37_bc37__testmultiplegenomes.RAST.CDS.2130 or Lelliottia_amnigena_S37_bc37__testmultiplegenomes.RAST.CDS.2128 or Lelliottia_amnigena_S37_bc37__testmultiplegenomes.RAST.CDS.2131 or Lelliottia_amnigena_S37_bc37__testmultiplegenomes.RAST.CDS.2132 or Lelliottia_amnigena_S37_bc37__testmultiplegenomes.RAST.CDS.2129.
- Pyridoxal [extracellular space] <-> Pyridoxal [cytosol]. Pyridoxal transport, encoded by unknown gene.
- ATP [cytosol] + H2O [cytosol] + glycys [extracellular space] -> H+ [cytosol] + ADP [cytosol] + Phosphate [cytosol] + glycys [cytosol]. Gly Cys ABC transporters (EC 3.A.1.5.-), encoded by Lelliottia_amnigena_S37_bc37__testmultiplegenomes.RAST.CDS.4179 or (Lelliottia_amnigena_S37_bc37__testmultiplegenomes.RAST.CDS.4177 or Lelliottia_amnigena_S37_bc37__testmultiplegenomes.RAST.CDS.4178).
- ATP [cytosol] + H2O [cytosol] + ppn [extracellular space] -> H+ [cytosol] + ADP [cytosol] + Phosphate [cytosol] + ppn [cytosol]. phosphonate transporting ATPase (EC 3.6.3.28, 7.3.2.2), encoded by (Lelliottia_amnigena_S37_bc37__testmultiplegenomes.RAST.CDS.1233 or Lelliottia_amnigena_S37_bc37__testmultiplegenomes.RAST.CDS.1234) or (Lelliottia_amnigena_S37_bc37__testmultiplegenomes.RAST.CDS.1235 or Lelliottia_amnigena_S37_bc37__testmultiplegenomes.RAST.CDS.1236) or (Lelliottia_amnigena_S37_bc37__testmultiplegenomes.RAST.CDS.1238 or Lelliottia_amnigena_S37_bc37__testmultiplegenomes.RAST.CDS.1237).
- H+ [extracellular space] + 4-Hydroxybenzoate [cytosol] <-> H+ [cytosol] + 4-Hydroxybenzoate [extracellular space]. Transport of 4 hydroxybenzoate, encoded by Lelliottia_amnigena_S37_bc37__testmultiplegenomes.RAST.CDS.2483 or (Lelliottia_amnigena_S37_bc37__testmultiplegenomes.RAST.CDS.2485 or Lelliottia_amnigena_S37_bc37__testmultiplegenomes.RAST.CDS.2487 or Lelliottia_amnigena_S37_bc37__testmultiplegenomes.RAST.CDS.2486 or Lelliottia_amnigena_S37_bc37__testmultiplegenomes.RAST.CDS.2484).
- ATP [cytosol] + H2O [cytosol] + L-Glutamate [extracellular space] -> H+ [cytosol] + ADP [cytosol] + Phosphate [cytosol] + L-Glutamate [cytosol]. ATP phosphohydrolase polar amino acid importing (EC 3.6.3.21), encoded by Lelliottia_amnigena_S37_bc37__testmultiplegenomes.RAST.CDS.6188 or Lelliottia_amnigena_S37_bc37__testmultiplegenomes.RAST.CDS.6190 or Lelliottia_amnigena_S37_bc37__testmultiplegenomes.RAST.CDS.6189 or Lelliottia_amnigena_S37_bc37__testmultiplegenomes.RAST.CDS.6191.
- H+ [cytosol] + L-Glutamate [cytosol] -> L-Glutamate [extracellular space] + H+ [extracellular space]. TRANS RXNBWI 115637cemaizeexpGLT, encoded by (Lelliottia_amnigena_S37_bc37__testmultiplegenomes.RAST.CDS.1281 or Lelliottia_amnigena_S37_bc37__testmultiplegenomes.RAST.CDS.1280) or (Lelliottia_amnigena_S37_bc37__testmultiplegenomes.RAST.CDS.1281 or Lelliottia_amnigena_S37_bc37__testmultiplegenomes.RAST.CDS.1280).
- L-Glutamate [extracellular space] + Sodium [extracellular space] <-> L-Glutamate [cytosol] + Sodium [cytosol]. Na plus glutamate symport, encoded by Lelliottia_amnigena_S37_bc37__testmultiplegenomes.RAST.CDS.2114.
- ATP [cytosol] + H2O [cytosol] + L-Lysine [extracellular space] -> H+ [cytosol] + ADP [cytosol] + Phosphate [cytosol] + L-Lysine [cytosol]. ATP phosphohydrolase polar amino acid importing (EC 3.6.3.21), encoded by Lelliottia_amnigena_S37_bc37__testmultiplegenomes.RAST.CDS.5095 or Lelliottia_amnigena_S37_bc37__testmultiplegenomes.RAST.CDS.5093 or Lelliottia_amnigena_S37_bc37__testmultiplegenomes.RAST.CDS.5094 or (Lelliottia_amnigena_S37_bc37__testmultiplegenomes.RAST.CDS.5090 or Lelliottia_amnigena_S37_bc37__testmultiplegenomes.RAST.CDS.5091) or Lelliottia_amnigena_S37_bc37__testmultiplegenomes.RAST.CDS.5092.
- H+ [extracellular space] + L-Lysine [cytosol] -> H+ [cytosol] + L-Lysine [extracellular space]. L lysine transport out via proton antiport reversible, encoded by Lelliottia_amnigena_S37_bc37__testmultiplegenomes.RAST.CDS.1203 or Lelliottia_amnigena_S37_bc37__testmultiplegenomes.RAST.CDS.1202.
- H+ [extracellular space] + L-Lysine [extracellular space] <-> H+ [cytosol] + L-Lysine [cytosol]. TRANS RXN 58cp, encoded by Lelliottia_amnigena_S37_bc37__testmultiplegenomes.RAST.CDS.4943.
- ATP [cytosol] + H2O [cytosol] + L-Leucine [extracellular space] -> H+ [cytosol] + ADP [cytosol] + Phosphate [cytosol] + L-Leucine [cytosol]. nonpolar amino acid transporting ATPase (EC 3.6.3.22), encoded by Lelliottia_amnigena_S37_bc37__testmultiplegenomes.RAST.CDS.2198 or Lelliottia_amnigena_S37_bc37__testmultiplegenomes.RAST.CDS.2199 or (Lelliottia_amnigena_S37_bc37__testmultiplegenomes.RAST.CDS.2192 or Lelliottia_amnigena_S37_bc37__testmultiplegenomes.RAST.CDS.2191) or (Lelliottia_amnigena_S37_bc37__testmultiplegenomes.RAST.CDS.3662 or Lelliottia_amnigena_S37_bc37__testmultiplegenomes.RAST.CDS.3649 or Lelliottia_amnigena_S37_bc37__testmultiplegenomes.RAST.CDS.3647 or Lelliottia_amnigena_S37_bc37__testmultiplegenomes.RAST.CDS.3677 or Lelliottia_amnigena_S37_bc37__testmultiplegenomes.RAST.CDS.3648) or Lelliottia_amnigena_S37_bc37__testmultiplegenomes.RAST.CDS.2196 or Lelliottia_amnigena_S37_bc37__testmultiplegenomes.RAST.CDS.2197 or Lelliottia_amnigena_S37_bc37__testmultiplegenomes.RAST.CDS.2200.
- H+ [extracellular space] + L-Leucine [cytosol] <-> H+ [cytosol] + L-Leucine [extracellular space]. L leucine transport in via proton antiport vacuolar, encoded by Lelliottia_amnigena_S37_bc37__testmultiplegenomes.RAST.CDS.1185 or Lelliottia_amnigena_S37_bc37__testmultiplegenomes.RAST.CDS.1186 or Lelliottia_amnigena_S37_bc37__testmultiplegenomes.RAST.CDS.1187.
- H+ [extracellular space] + L-Leucine [extracellular space] -> H+ [cytosol] + L-Leucine [cytosol]. TRANS RXNBWI 115637cemaizeexpLEU, encoded by unknown gene.
- ATP [cytosol] + H2O [cytosol] + L-Proline [extracellular space] -> H+ [cytosol] + ADP [cytosol] + Phosphate [cytosol] + L-Proline [cytosol]. nonpolar amino acid transporting ATPase (EC 3.6.3.22), encoded by Lelliottia_amnigena_S37_bc37__testmultiplegenomes.RAST.CDS.5591 or Lelliottia_amnigena_S37_bc37__testmultiplegenomes.RAST.CDS.5592 or Lelliottia_amnigena_S37_bc37__testmultiplegenomes.RAST.CDS.5593.
- Sodium [extracellular space] + L-Proline [extracellular space] <-> L-Proline [cytosol] + Sodium [cytosol]. Na plus Proline L symporter, encoded by Lelliottia_amnigena_S37_bc37__testmultiplegenomes.RAST.CDS.6702 or Lelliottia_amnigena_S37_bc37__testmultiplegenomes.RAST.CDS.6701 or Lelliottia_amnigena_S37_bc37__testmultiplegenomes.RAST.CDS.6700.
- H+ [cytosol] + L-Proline [cytosol] -> H+ [extracellular space] + L-Proline [extracellular space]. TRANS RXNBWI 115637cemaizeexpPRO, encoded by (Lelliottia_amnigena_S37_bc37__testmultiplegenomes.RAST.CDS.1220 or Lelliottia_amnigena_S37_bc37__testmultiplegenomes.RAST.CDS.817 or Lelliottia_amnigena_S37_bc37__testmultiplegenomes.RAST.CDS.819 or Lelliottia_amnigena_S37_bc37__testmultiplegenomes.RAST.CDS.1219 or Lelliottia_amnigena_S37_bc37__testmultiplegenomes.RAST.CDS.818 or Lelliottia_amnigena_S37_bc37__testmultiplegenomes.RAST.CDS.1221 or Lelliottia_amnigena_S37_bc37__testmultiplegenomes.RAST.CDS.1218) or Lelliottia_amnigena_S37_bc37__testmultiplegenomes.RAST.CDS.402.
- L-Proline [cytosol] -> L-Proline [extracellular space]. L proline transport via diffusion extracellular to periplasm, encoded by Lelliottia_amnigena_S37_bc37__testmultiplegenomes.RAST.CDS.817 or Lelliottia_amnigena_S37_bc37__testmultiplegenomes.RAST.CDS.1220 or Lelliottia_amnigena_S37_bc37__testmultiplegenomes.RAST.CDS.1219 or Lelliottia_amnigena_S37_bc37__testmultiplegenomes.RAST.CDS.818 or Lelliottia_amnigena_S37_bc37__testmultiplegenomes.RAST.CDS.1221 or Lelliottia_amnigena_S37_bc37__testmultiplegenomes.RAST.CDS.1218 or Lelliottia_amnigena_S37_bc37__testmultiplegenomes.RAST.CDS.819.
- ATP [cytosol] + H2O [cytosol] + Co2+ [extracellular space] -> H+ [cytosol] + ADP [cytosol] + Phosphate [cytosol] + Co2+ [cytosol]. RXNBWI 115367ce, encoded by (Lelliottia_amnigena_S37_bc37__testmultiplegenomes.RAST.CDS.5658 or Lelliottia_amnigena_S37_bc37__testmultiplegenomes.RAST.CDS.5660 or Lelliottia_amnigena_S37_bc37__testmultiplegenomes.RAST.CDS.5659) or (Lelliottia_amnigena_S37_bc37__testmultiplegenomes.RAST.CDS.5662 or Lelliottia_amnigena_S37_bc37__testmultiplegenomes.RAST.CDS.5661) or (Lelliottia_amnigena_S37_bc37__testmultiplegenomes.RAST.CDS.5656 or Lelliottia_amnigena_S37_bc37__testmultiplegenomes.RAST.CDS.5657).
- Co2+ [cytosol] <-> Co2+ [extracellular space]. cobalt Co plus 2 transport via diffusion extracellular to periplasm, encoded by Lelliottia_amnigena_S37_bc37__testmultiplegenomes.RAST.CDS.1959 or Lelliottia_amnigena_S37_bc37__testmultiplegenomes.RAST.CDS.1960.
- ATP [cytosol] + H2O [cytosol] + L-Valine [extracellular space] -> H+ [cytosol] + ADP [cytosol] + Phosphate [cytosol] + L-Valine [cytosol]. nonpolar amino acid transporting ATPase (EC 3.6.3.22), encoded by Lelliottia_amnigena_S37_bc37__testmultiplegenomes.RAST.CDS.2198 or Lelliottia_amnigena_S37_bc37__testmultiplegenomes.RAST.CDS.2199 or (Lelliottia_amnigena_S37_bc37__testmultiplegenomes.RAST.CDS.2191 or Lelliottia_amnigena_S37_bc37__testmultiplegenomes.RAST.CDS.2192) or Lelliottia_amnigena_S37_bc37__testmultiplegenomes.RAST.CDS.2197 or (Lelliottia_amnigena_S37_bc37__testmultiplegenomes.RAST.CDS.3662 or Lelliottia_amnigena_S37_bc37__testmultiplegenomes.RAST.CDS.3647 or Lelliottia_amnigena_S37_bc37__testmultiplegenomes.RAST.CDS.3649 or Lelliottia_amnigena_S37_bc37__testmultiplegenomes.RAST.CDS.3677 or Lelliottia_amnigena_S37_bc37__testmultiplegenomes.RAST.CDS.3648) or Lelliottia_amnigena_S37_bc37__testmultiplegenomes.RAST.CDS.2200.
- H+ [extracellular space] + L-Valine [cytosol] <-> H+ [cytosol] + L-Valine [extracellular space]. L valine proton antiport, encoded by Lelliottia_amnigena_S37_bc37__testmultiplegenomes.RAST.CDS.1185 or Lelliottia_amnigena_S37_bc37__testmultiplegenomes.RAST.CDS.1186 or Lelliottia_amnigena_S37_bc37__testmultiplegenomes.RAST.CDS.1187.
- H+ [extracellular space] + L-Valine [extracellular space] -> H+ [cytosol] + L-Valine [cytosol]. TRANS RXNBWI 115637cemaizeexpVAL, encoded by unknown gene.
- ATP [cytosol] + H2O [cytosol] + Spermidine [extracellular space] -> H+ [cytosol] + ADP [cytosol] + Phosphate [cytosol] + Spermidine [cytosol]. spermidine transport via ABC system (EC 3.6.3.31), encoded by (Lelliottia_amnigena_S37_bc37__testmultiplegenomes.RAST.CDS.6475 and Lelliottia_amnigena_S37_bc37__testmultiplegenomes.RAST.CDS.6476 and Lelliottia_amnigena_S37_bc37__testmultiplegenomes.RAST.CDS.6474) or (Lelliottia_amnigena_S37_bc37__testmultiplegenomes.RAST.CDS.2803 or Lelliottia_amnigena_S37_bc37__testmultiplegenomes.RAST.CDS.2804) or Lelliottia_amnigena_S37_bc37__testmultiplegenomes.RAST.CDS.2801 or (Lelliottia_amnigena_S37_bc37__testmultiplegenomes.RAST.CDS.2809 or Lelliottia_amnigena_S37_bc37__testmultiplegenomes.RAST.CDS.2808 or Lelliottia_amnigena_S37_bc37__testmultiplegenomes.RAST.CDS.2810) or (Lelliottia_amnigena_S37_bc37__testmultiplegenomes.RAST.CDS.2805 or Lelliottia_amnigena_S37_bc37__testmultiplegenomes.RAST.CDS.2806).
- H+ [extracellular space] + Spermidine [cytosol] <-> H+ [cytosol] + Spermidine [extracellular space]. spermidine transport in via proton antiport, encoded by Lelliottia_amnigena_S37_bc37__testmultiplegenomes.RAST.CDS.3387 or Lelliottia_amnigena_S37_bc37__testmultiplegenomes.RAST.CDS.3388.
- ATP [cytosol] + H2O [cytosol] + L-Isoleucine [extracellular space] -> H+ [cytosol] + ADP [cytosol] + Phosphate [cytosol] + L-Isoleucine [cytosol]. nonpolar amino acid transporting ATPase (EC 3.6.3.22), encoded by Lelliottia_amnigena_S37_bc37__testmultiplegenomes.RAST.CDS.2198 or Lelliottia_amnigena_S37_bc37__testmultiplegenomes.RAST.CDS.2199 or (Lelliottia_amnigena_S37_bc37__testmultiplegenomes.RAST.CDS.2191 or Lelliottia_amnigena_S37_bc37__testmultiplegenomes.RAST.CDS.2192) or Lelliottia_amnigena_S37_bc37__testmultiplegenomes.RAST.CDS.2197 or (Lelliottia_amnigena_S37_bc37__testmultiplegenomes.RAST.CDS.3662 or Lelliottia_amnigena_S37_bc37__testmultiplegenomes.RAST.CDS.3647 or Lelliottia_amnigena_S37_bc37__testmultiplegenomes.RAST.CDS.3649 or Lelliottia_amnigena_S37_bc37__testmultiplegenomes.RAST.CDS.3677 or Lelliottia_amnigena_S37_bc37__testmultiplegenomes.RAST.CDS.3648) or Lelliottia_amnigena_S37_bc37__testmultiplegenomes.RAST.CDS.2200.
- H+ [extracellular space] + L-Isoleucine [cytosol] <-> H+ [cytosol] + L-Isoleucine [extracellular space]. L isoleucine transport in via proton antiport vacuolar, encoded by Lelliottia_amnigena_S37_bc37__testmultiplegenomes.RAST.CDS.1187 or Lelliottia_amnigena_S37_bc37__testmultiplegenomes.RAST.CDS.1186 or Lelliottia_amnigena_S37_bc37__testmultiplegenomes.RAST.CDS.1185.
- H+ [extracellular space] + L-Isoleucine [extracellular space] -> H+ [cytosol] + L-Isoleucine [cytosol]. TRANS RXNBWI 115637cemaizeexpILE, encoded by unknown gene.
- ATP [cytosol] + H2O [cytosol] + L-Methionine [extracellular space] -> H+ [cytosol] + ADP [cytosol] + Phosphate [cytosol] + L-Methionine [cytosol]. nonpolar amino acid transporting ATPase (EC 3.6.3.22), encoded by ((Lelliottia_amnigena_S37_bc37__testmultiplegenomes.RAST.CDS.3061 or Lelliottia_amnigena_S37_bc37__testmultiplegenomes.RAST.CDS.229 or Lelliottia_amnigena_S37_bc37__testmultiplegenomes.RAST.CDS.230 or Lelliottia_amnigena_S37_bc37__testmultiplegenomes.RAST.CDS.554 or Lelliottia_amnigena_S37_bc37__testmultiplegenomes.RAST.CDS.228 or Lelliottia_amnigena_S37_bc37__testmultiplegenomes.RAST.CDS.3062) and (Lelliottia_amnigena_S37_bc37__testmultiplegenomes.RAST.CDS.224 or Lelliottia_amnigena_S37_bc37__testmultiplegenomes.RAST.CDS.3059 or Lelliottia_amnigena_S37_bc37__testmultiplegenomes.RAST.CDS.3060 or Lelliottia_amnigena_S37_bc37__testmultiplegenomes.RAST.CDS.553)) or (Lelliottia_amnigena_S37_bc37__testmultiplegenomes.RAST.CDS.225 or Lelliottia_amnigena_S37_bc37__testmultiplegenomes.RAST.CDS.3058 or Lelliottia_amnigena_S37_bc37__testmultiplegenomes.RAST.CDS.552 or Lelliottia_amnigena_S37_bc37__testmultiplegenomes.RAST.CDS.551 or Lelliottia_amnigena_S37_bc37__testmultiplegenomes.RAST.CDS.548 or Lelliottia_amnigena_S37_bc37__testmultiplegenomes.RAST.CDS.550 or Lelliottia_amnigena_S37_bc37__testmultiplegenomes.RAST.CDS.226).
- H+ [extracellular space] + L-Methionine [cytosol] <-> H+ [cytosol] + L-Methionine [extracellular space]. L methionine transport out via proton antiport, encoded by Lelliottia_amnigena_S37_bc37__testmultiplegenomes.RAST.CDS.1186 or Lelliottia_amnigena_S37_bc37__testmultiplegenomes.RAST.CDS.1185 or Lelliottia_amnigena_S37_bc37__testmultiplegenomes.RAST.CDS.1187.
- H+ [extracellular space] + L-Methionine [extracellular space] -> H+ [cytosol] + L-Methionine [cytosol]. TRANS RXNBWI 115637cemaizeexpMET, encoded by unknown gene.
- H+ [cytosol] + pnto_R [cytosol] -> H+ [extracellular space] + pnto_R [extracellular space]. Pantothenate reversible transport via proton symport, encoded by unknown gene.
- Sodium [extracellular space] + pnto_R [extracellular space] <-> pnto_R [cytosol] + Sodium [cytosol]. TRANS RXN 117cp, encoded by Lelliottia_amnigena_S37_bc37__testmultiplegenomes.RAST.CDS.2458.
- ATP [cytosol] + H2O [cytosol] + Copper [cytosol] -> H+ [cytosol] + ADP [cytosol] + Phosphate [cytosol] + Copper [extracellular space]. Copper transporting ATPase (EC 3.6.3.-, 3.6.3.4, 3.A.3.-.-), encoded by Lelliottia_amnigena_S37_bc37__testmultiplegenomes.RAST.CDS.252 or Lelliottia_amnigena_S37_bc37__testmultiplegenomes.RAST.CDS.2174 or Lelliottia_amnigena_S37_bc37__testmultiplegenomes.RAST.CDS.2172 or Lelliottia_amnigena_S37_bc37__testmultiplegenomes.RAST.CDS.2173 or Lelliottia_amnigena_S37_bc37__testmultiplegenomes.RAST.CDS.2171.
- ATP [cytosol] + H2O [cytosol] + Copper [extracellular space] -> H+ [cytosol] + ADP [cytosol] + Phosphate [cytosol] + Copper [cytosol]. Copper transport via ABC system, encoded by Lelliottia_amnigena_S37_bc37__testmultiplegenomes.RAST.CDS.252 or Lelliottia_amnigena_S37_bc37__testmultiplegenomes.RAST.CDS.2171 or Lelliottia_amnigena_S37_bc37__testmultiplegenomes.RAST.CDS.2173 or Lelliottia_amnigena_S37_bc37__testmultiplegenomes.RAST.CDS.2172 or Lelliottia_amnigena_S37_bc37__testmultiplegenomes.RAST.CDS.2174.
- Magnesium [cytosol] <-> Magnesium [extracellular space]. TRANS RXN 141ce (EC 1.A.35.-.-), encoded by Lelliottia_amnigena_S37_bc37__testmultiplegenomes.RAST.CDS.1960 or Lelliottia_amnigena_S37_bc37__testmultiplegenomes.RAST.CDS.1959.
- ATP [cytosol] + H2O [cytosol] + Magnesium [extracellular space] -> H+ [cytosol] + ADP [cytosol] + Phosphate [cytosol] + Magnesium [cytosol]. Mg2 plus importing ATPase (EC 3.6.3.2, 7.2.2.m), encoded by unknown gene.
- H+ [extracellular space] + Succinate [extracellular space] <-> H+ [cytosol] + Succinate [cytosol]. Transport of succinate extracellular (EC 2.A.56.-.-), encoded by (Lelliottia_amnigena_S37_bc37__testmultiplegenomes.RAST.CDS.2070 or Lelliottia_amnigena_S37_bc37__testmultiplegenomes.RAST.CDS.2069) or Lelliottia_amnigena_S37_bc37__testmultiplegenomes.RAST.CDS.807 or (Lelliottia_amnigena_S37_bc37__testmultiplegenomes.RAST.CDS.6135 or Lelliottia_amnigena_S37_bc37__testmultiplegenomes.RAST.CDS.6134 or Lelliottia_amnigena_S37_bc37__testmultiplegenomes.RAST.CDS.6136) or Lelliottia_amnigena_S37_bc37__testmultiplegenomes.RAST.CDS.4462 or Lelliottia_amnigena_S37_bc37__testmultiplegenomes.RAST.CDS.2167 or Lelliottia_amnigena_S37_bc37__testmultiplegenomes.RAST.CDS.1193.
- Citrate [extracellular space] + Succinate [cytosol] <-> Succinate [extracellular space] + Citrate [cytosol]. TRANS RXN0 201cp, encoded by Lelliottia_amnigena_S37_bc37__testmultiplegenomes.RAST.CDS.4596 or Lelliottia_amnigena_S37_bc37__testmultiplegenomes.RAST.CDS.4598 or Lelliottia_amnigena_S37_bc37__testmultiplegenomes.RAST.CDS.4597.
- 3 H+ [extracellular space] + Succinate [extracellular space] -> 3 H+ [cytosol] + Succinate [cytosol]. Succintate transport via proton symport 3 H, encoded by Lelliottia_amnigena_S37_bc37__testmultiplegenomes.RAST.CDS.4462 or Lelliottia_amnigena_S37_bc37__testmultiplegenomes.RAST.CDS.1193.